# Clostridioides difficile 10-00078

Carbohydrate-active enzymes of this genome, by CAZy family (locus or protein name [GenBank protein]).
Taxonomy ID: 1496
Lineage: cellular organisms; Bacteria; Bacillati; Bacillota; Clostridia; Peptostreptococcales; Peptostreptococcaceae; Clostridioides
Glycoside Hydrolases (GH) in 39 proteins; GlycosylTransferases (GT) in 24 proteins; Carbohydrate Esterases (CE) in 11 proteins; Carbohydrate-Binding Modules (CBM) in 5 proteins

GH1 (7): C3351_04595 [AVB63437.1]; C3351_02450 [AVB63052.1]; C3351_15770 [AVB65494.1]; C3351_16070 [AVB65541.1]; C3351_16100 [AVB65547.1]; C3351_15855 [AVB65510.1]; C3351_15970 [AVB65526.1]
GH4 (5): C3351_13075 [AVB64998.1]; C3351_15640 [AVB66193.1]; C3351_04825 [AVB63476.1]; C3351_15045 [AVB65356.1]; C3351_06905 [AVB66150.1]
GH5 (2): C3351_13240 [AVB65027.1]; C3351_00450 [AVB62714.1]
GH13 (3): C3351_15830 [AVB65505.1]; C3351_02750 [AVB63104.1]; C3351_04950 [AVB63498.1]
GH18 (1): C3351_07430 [AVB63941.1]
GH23 (3): C3351_05780 [AVB63641.1]; C3351_18800 [AVB66041.1]; C3351_01730 [AVB62917.1]
GH31 (1): C3351_15695 [AVB65479.1]
GH32 (1): C3351_09730 [AVB64367.1]
GH38 (3): C3351_13360 [AVB65049.1]; C3351_15405 [AVB65426.1]; C3351_15800 [AVB65500.1]
GH43+CBM91 (1): C3351_00455 [AVB62715.1]
GH65 (1): C3351_16095 [AVB65546.1]
GH73 (3): C3351_11485 [AVB64702.1]; C3351_06735 [AVB63816.1]; C3351_05345 [AVB63571.1]
GH113 (1): C3351_05335 [AVB63569.1]
GH123 (1): C3351_13245 [AVB65028.1]
GH170 (2): C3351_15575 [AVB65460.1]; C3351_19015 [AVB66079.1]
GH190 (1): C3351_03085 [AVB63168.1]
GHnc (1): C3351_11515 [AVB64707.1]
GT1 (1): C3351_15990 [AVB65530.1]
GT2 (8): C3351_14430 [AVB65245.1]; C3351_13235 [AVB65026.1]; C3351_01805 [AVB62931.1]; C3351_01800 [AVB66121.1]; C3351_06220 [AVB63725.1]; C3351_17325 [AVB65773.1]; C3351_14435 [AVB65246.1]; C3351_14425 [AVB65244.1]
GT4 (2): C3351_04720 [AVB63458.1]; C3351_14415 [AVB65243.1]
GT5 (1): C3351_04940 [AVB63496.1]
GT28 (3): C3351_14190 [AVB65198.1]; C3351_13785 (MurG) [AVB65126.1]; C3351_00155 [AVB62701.1]
GT32 (1): C3351_14455 [AVB65249.1]
GT35 (1): C3351_04945 [AVB63497.1]
GT44 (2): C3351_03730 (TcdB) [AVB63276.1]; C3351_03750 [AVB63279.1]
GT51 (2): C3351_04415 [AVB63403.1]; C3351_12470 [AVB64885.1]
GT119 (2): C3351_13790 [AVB65127.1]; C3351_05890 [AVB63661.1]
GT125 (1): C3351_14450 [AVB65248.1]
CE4 (9): C3351_14160 (PdaA) [AVB65192.1]; C3351_14185 [AVB65197.1]; C3351_07900 [AVB64026.1]; C3351_07485 [AVB63951.1]; C3351_07415 (PdaA) [AVB63939.1]; C3351_08075 [AVB64059.1]; C3351_16870 [AVB65685.1]; C3351_13510 [AVB65075.1]; C3351_16920 [AVB65694.1]
CE9 (2): C3351_17765 (NagA) [AVB65852.1]; C3351_05220 (NagA) [AVB63550.1]
CBM34+GH13 (1): C3351_11500 [AVB64704.1]
CBM48+GH13 (1): C3351_13150 [AVB65012.1]
CBM50 (2): C3351_08385 [AVB64118.1]; C3351_18460 [AVB65980.1]